Pathway: Monobactam biosynthesis - Acetobacterium malicum subsp. dehalogenans
KEGG pathway amaj00261
Organism: Acetobacterium malicum subsp. dehalogenans (Prokaryotes > Bacteria > Clostridia > Acetobacterium)
Projected from a reference pathway through KEGG orthologs, so not all of it need apply to this organism.
Only part of this genome's gene assignments is listed here.
Class: Metabolism > Biosynthesis of other secondary metabolites

Monobactams are beta-lactam antibiotics containing a monocyclic beta-lactam nucleus, which is structurally different from penicillin and cephalosporin core structures with another fused ring. This diagram shows biosynthesis of nocardicin A, a naturally occurring monobactam, via the pentapeptide formed by condensation of L-4-hydroxyphenylglycine (L-pHPG), L-arginine and L-serine. Other naturally occurring monobactams are also shown but the biosynthetic pathway is not yet fully characterized. Sulfazecin and other 3-aminomonobactamic acid derivatives are derived from serine or threonine, and tabtoxinine-beta-lactam is a phytotoxin. Aztreonam, a synthetic monobactam originally isolated as SQ 26,180 from Chromobacterium violaceum, is the first clinically used monobactam.

Reactions:
  L-Aspartate => 4-Phospho-L-aspartate. ATP + L-Aspartate <=> ADP + 4-Phospho-L-aspartate (R00480, EC 2.7.2.4). Catalysed by aspartate kinase: ACIUZZ_08770.
  Pyruvate + L-Aspartate 4-semialdehyde => (2S,4S)-4-Hydroxy-2,3,4,5-tetrahydrodipicolinate. L-Aspartate 4-semialdehyde + Pyruvate <=> (2S,4S)-4-Hydroxy-2,3,4,5-tetrahydrodipicolinate + H2O (R10147, EC 4.3.3.7). Catalysed by 4-hydroxy-tetrahydrodipicolinate synthase: dapA (ACIUZZ_08780).
  (2S,4S)-4-Hydroxy-2,3,4,5-tetrahydrodipicolinate => 2,3,4,5-Tetrahydrodipicolinate. 2,3,4,5-Tetrahydrodipicolinate + NAD+ + H2O <=> (2S,4S)-4-Hydroxy-2,3,4,5-tetrahydrodipicolinate + NADH + H+ (R04198, EC 1.17.1.8). Catalysed by 4-hydroxy-tetrahydrodipicolinate reductase: dapB (ACIUZZ_08775).
  (2S,4S)-4-Hydroxy-2,3,4,5-tetrahydrodipicolinate => 2,3,4,5-Tetrahydrodipicolinate. 2,3,4,5-Tetrahydrodipicolinate + NADP+ + H2O <=> (2S,4S)-4-Hydroxy-2,3,4,5-tetrahydrodipicolinate + NADPH + H+ (R04199, EC 1.17.1.8). Catalysed by 4-hydroxy-tetrahydrodipicolinate reductase: dapB.
